Organism: Brachypodium distachyon
Source: MapMan bin assignment (PLAZA 5.0)

Genes assigned to this bin (10):
- Bradi1g11530
- Bradi4g26530
- LOC100822923 (phosphatidylinositol 4-phosphate 5-kinase 4)
- LOC100823539 (phosphatidylinositol 4-phosphate 5-kinase 6)
- LOC100825755 (phosphatidylinositol 4-phosphate 5-kinase 2)
- LOC100828766 (phosphatidylinositol 4-phosphate 5-kinase 6)
- LOC100830370 (phosphatidylinositol 4-phosphate 5-kinase 6)
- LOC100834366 (phosphatidylinositol 4-phosphate 5-kinase 9)
- LOC100837336 (phosphatidylinositol 4-phosphate 5-kinase 1)
- LOC100846412 (phosphatidylinositol 4-phosphate 5-kinase 9)

MapMan bin: Multi-process regulation > phosphatidylinositol and inositol phosphate system > biosynthesis > phosphatidylinositol kinase activities > phosphatidylinositol 4-phosphate 5-kinase (PIP5K)
Identifier: 27.5.1.4.3
Parent bin: Multi-process regulation > phosphatidylinositol and inositol phosphate system > biosynthesis > phosphatidylinositol kinase activities
